Organism: Plasmodium inui San Antonio 1. Proteins placed by automatic annotation (unreviewed entries).

Sub-pathway: IMP from hypoxanthine
Step 1 of 1: hypoxanthine phosphoribosyltransferase (EC 2.4.2.8); xanthine phosphoribosyltransferase (EC 2.4.2.22). Genes: C922_02149 (W7A816)
  IMP + diphosphate = hypoxanthine + 5-phospho-alpha-D-ribose 1-diphosphate [RHEA:17973]
  GMP + diphosphate = guanine + 5-phospho-alpha-D-ribose 1-diphosphate [RHEA:25424]
  XMP + diphosphate = xanthine + 5-phospho-alpha-D-ribose 1-diphosphate [RHEA:10800]

Not placed at a step:
Other members. Genes: C922_01792 (W7A303)

Pathway: IMP biosynthesis via salvage pathway (purine metabolism) in Plasmodium inui San Antonio 1.
